# Aminoacyl-tRNA biosynthesis - Lentilactobacillus terminaliae
KEGG pathway ltm00970
Organism: Lentilactobacillus terminaliae (Prokaryotes > Bacteria > Bacilli > Lentilactobacillus)
Derived from the reference map by orthology, which does not show that the pathway is active here.
Only part of this genome's gene assignments is listed here.
Class: Genetic Information Processing > Translation

Reactions
- L-Tyrosine => L-Tyrosyl-tRNA(Tyr). ATP + L-Tyrosine + tRNA(Tyr) <=> AMP + Diphosphate + L-Tyrosyl-tRNA(Tyr) (R02918, EC 6.1.1.1). Catalysed by tyrosyl-tRNA synthetase: tyrS (O0236_008245).
- L-Alanine => L-Alanyl-tRNA. ATP + L-Alanine + tRNA(Ala) <=> AMP + Diphosphate + L-Alanyl-tRNA (R03038, EC 6.1.1.7). Catalysed by alanyl-tRNA synthetase: alaS (O0236_006100).
- L-Arginine => L-Arginyl-tRNA(Arg). ATP + L-Arginine + tRNA(Arg) <=> AMP + Diphosphate + L-Arginyl-tRNA(Arg) (R03646, EC 6.1.1.19). Catalysed by arginyl-tRNA synthetase: argS (O0236_004565).
- L-Asparagine => L-Asparaginyl-tRNA(Asn). ATP + L-Asparagine + tRNA(Asn) <=> AMP + Diphosphate + L-Asparaginyl-tRNA(Asn) (R03648, EC 6.1.1.22). Catalysed by asparaginyl-tRNA synthetase: asnS (O0236_002365), asnS (O0236_005385).
- L-Asparaginyl-tRNA(Asn) => L-Aspartyl-tRNA(Asn). L-Asparaginyl-tRNA(Asn) + L-Glutamate + Orthophosphate + ADP <=> L-Aspartyl-tRNA(Asn) + L-Glutamine + ATP + H2O (R04212, EC 6.3.5.6). Catalysed by aspartyl-tRNA(Asn)/glutamyl-tRNA(Gln) amidotransferase subunit A: gatA (O0236_002835); aspartyl-tRNA(Asn)/glutamyl-tRNA(Gln) amidotransferase subunit B: gatB (O0236_002840); aspartyl-tRNA(Asn)/glutamyl-tRNA(Gln) amidotransferase subunit C: gatC (O0236_002830).
- L-Cysteine => L-Cysteinyl-tRNA(Cys). ATP + L-Cysteine + tRNA(Cys) <=> AMP + Diphosphate + L-Cysteinyl-tRNA(Cys) (R03650, EC 6.1.1.16). Catalysed by cysteinyl-tRNA synthetase: cysS (O0236_003665).
- L-Glutamate => L-Glutamyl-tRNA(Gln). ATP + L-Glutamate + tRNA(Gln) <=> AMP + Diphosphate + L-Glutamyl-tRNA(Gln) (R03651, EC 6.1.1.24). Catalysed by nondiscriminating glutamyl-tRNA synthetase: gltX (O0236_003660).
- Glutaminyl-tRNA => L-Glutamyl-tRNA(Gln). Glutaminyl-tRNA + L-Glutamate + Orthophosphate + ADP <=> L-Glutamyl-tRNA(Gln) + L-Glutamine + ATP + H2O (R03905, EC 6.3.5.7). Catalysed by aspartyl-tRNA(Asn)/glutamyl-tRNA(Gln) amidotransferase subunit A: gatA; aspartyl-tRNA(Asn)/glutamyl-tRNA(Gln) amidotransferase subunit B: gatB; aspartyl-tRNA(Asn)/glutamyl-tRNA(Gln) amidotransferase subunit C: gatC.
- Glycine => Glycyl-tRNA(Gly). ATP + Glycine + tRNA(Gly) <=> AMP + Diphosphate + Glycyl-tRNA(Gly) (R03654, EC 6.1.1.14). Catalysed by glycyl-tRNA synthetase alpha chain: glyQ (O0236_005640); glycyl-tRNA synthetase beta chain: glyS (O0236_005635).
- L-Histidine => L-Histidyl-tRNA(His). ATP + L-Histidine + tRNA(His) <=> AMP + Diphosphate + L-Histidyl-tRNA(His) (R03655, EC 6.1.1.21). Catalysed by histidyl-tRNA synthetase: hisS (O0236_005715).
- L-Isoleucine => L-Isoleucyl-tRNA(Ile). ATP + L-Isoleucine + tRNA(Ile) <=> AMP + Diphosphate + L-Isoleucyl-tRNA(Ile) (R03656, EC 6.1.1.5). Catalysed by isoleucyl-tRNA synthetase: ileS (O0236_007970).
- L-Leucine => L-Leucyl-tRNA. ATP + L-Leucine + tRNA(Leu) <=> AMP + Diphosphate + L-Leucyl-tRNA (R03657, EC 6.1.1.4). Catalysed by leucyl-tRNA synthetase: leuS (O0236_004310).
- L-Lysine => L-Lysyl-tRNA. ATP + L-Lysine + tRNA(Lys) <=> AMP + Diphosphate + L-Lysyl-tRNA (R03658, EC 6.1.1.6). Catalysed by lysyl-tRNA synthetase, class II: lysS (O0236_003465).
- L-Methionine => L-Methionyl-tRNA. ATP + L-Methionine + tRNA(Met) <=> AMP + Diphosphate + L-Methionyl-tRNA (R03659, EC 6.1.1.10). Catalysed by methionyl-tRNA synthetase: metG (O0236_003245).
- L-Methionyl-tRNA + 10-Formyltetrahydrofolate <=> Tetrahydrofolate + N-Formylmethionyl-tRNA (R03940, EC 2.1.2.9). Catalysed by methionyl-tRNA formyltransferase: fmt (O0236_005105).
- L-Phenylalanine => L-Phenylalanyl-tRNA(Phe). ATP + L-Phenylalanine + tRNA(Phe) <=> AMP + Diphosphate + L-Phenylalanyl-tRNA(Phe) (R03660, EC 6.1.1.20). Catalysed by phenylalanyl-tRNA synthetase alpha chain: pheS (O0236_004795); phenylalanyl-tRNA synthetase beta chain: pheT (O0236_004800).
- L-Serine => L-Seryl-tRNA(Ser). ATP + L-Serine + tRNA(Ser) <=> AMP + Diphosphate + L-Seryl-tRNA(Ser) (R03662, EC 6.1.1.11). Catalysed by seryl-tRNA synthetase: serS (O0236_002530).
- L-Threonine => L-Threonyl-tRNA(Thr). ATP + L-Threonine + tRNA(Thr) <=> AMP + Diphosphate + L-Threonyl-tRNA(Thr) (R03663, EC 6.1.1.3). Catalysed by threonyl-tRNA synthetase: thrS (O0236_004685).
- L-Tryptophan => L-Tryptophanyl-tRNA(Trp). ATP + L-Tryptophan + tRNA(Trp) <=> AMP + Diphosphate + L-Tryptophanyl-tRNA(Trp) (R03664, EC 6.1.1.2). Catalysed by tryptophanyl-tRNA synthetase: trpS (O0236_003215).
- L-Valine => L-Valyl-tRNA(Val). ATP + L-Valine + tRNA(Val) <=> AMP + Diphosphate + L-Valyl-tRNA(Val) (R03665, EC 6.1.1.9). Catalysed by valyl-tRNA synthetase: O0236_006240.
- L-Aspartate => L-Aspartyl-tRNA(Asp). tRNA(Asp) + L-Aspartate + ATP <=> L-Aspartyl-tRNA(Asp) + Diphosphate + AMP (R05577, EC 6.1.1.12). Catalysed by aspartyl-tRNA synthetase: aspS (O0236_005710).
- L-Glutamate => L-Glutamyl-tRNA(Glu). tRNA(Glu) + L-Glutamate + ATP <=> L-Glutamyl-tRNA(Glu) + Diphosphate + AMP (R05578, EC 6.1.1.24). Catalysed by nondiscriminating glutamyl-tRNA synthetase: gltX.
- L-Serine => L-Seryl-tRNA(Sec). ATP + L-Serine + tRNA(Sec) <=> AMP + Diphosphate + L-Seryl-tRNA(Sec) (R08218, EC 6.1.1.11). Catalysed by seryl-tRNA synthetase: serS.

Other genes on the map
- O0236_003485: tRNA-Asn [K14220]
- O0236_007630: tRNA-Ile [K14227]
- O0236_008145: tRNA-Ile [K14227]
